Organism: Crotophaga sulcirostris. Proteins placed by automatic annotation (unreviewed entries).

Other members. Genes: Papss2 (CROSUL_R07078, A0A7K5HHS7), Papss1 (CROSUL_R10884, A0A7K5HK92)

Pathway: sulfate assimilation (sulfur metabolism) in Crotophaga sulcirostris.
